Spliceosome - Bombus impatiens (common eastern bumble bee)
KEGG pathway bim03040
Organism: Bombus impatiens (common eastern bumble bee) (Eukaryotes > Animals > Insects > Hymenoptera)
Projected from a reference pathway through KEGG orthologs, so not all of it need apply to this organism.
Class: Genetic Information Processing > Transcription

Genes:
  112212581: U1 spliceosomal RNA [K14276]
  112212773: U1 spliceosomal RNA [K14276]
  112213394: U1 spliceosomal RNA [K14276]
  112213395: U1 spliceosomal RNA [K14276]
  112213396: U1 spliceosomal RNA [K14276]
  112213729: U1 spliceosomal RNA [K14276]
  112212835: U2 spliceosomal RNA [K14277]
  112213373: U2 spliceosomal RNA [K14277]
  112213631: U2 spliceosomal RNA [K14277]
  112213700: U2 spliceosomal RNA [K14277]
  112212257: U4 spliceosomal RNA [K14278]
  112212780: U4 spliceosomal RNA [K14278]
  112212041: U5 spliceosomal RNA [K14279]
  112213393: U5 spliceosomal RNA [K14279]
  112213397: U5 spliceosomal RNA [K14279]
  112212411: U6 spliceosomal RNA [K14280]
  112212708: U6 spliceosomal RNA [K14280]
  112213060: U6 spliceosomal RNA [K14280]
  112213159: U6 spliceosomal RNA [K14280]
  112213160: U6 spliceosomal RNA [K14280]
  112213344: U6 spliceosomal RNA [K14280]
  112213579: U6 spliceosomal RNA [K14280]
  112213919: U6 spliceosomal RNA [K14280]
  112213997: U6 spliceosomal RNA [K14280]
  112214024: U6 spliceosomal RNA [K14280]
  112214074: U6 spliceosomal RNA [K14280]
  Prp5 (100746451): probable ATP-dependent RNA helicase DDX46 [K12811; EC 5.6.2.7]
  Hel25E (100748363): ATP-dependent RNA helicase WM6 [K12812; EC 5.6.2.7]
  l(2)37Cb (100741403): pre-mRNA-splicing factor ATP-dependent RNA helicase DHX16 [K12813; EC 5.6.2.6]
  l(1)G0007 (100747343): pre-mRNA-splicing factor ATP-dependent RNA helicase PRP16 [K12815; EC 5.6.2.6]
  100749153: pre-mRNA-processing factor 17 [K12816]
  Prp18 (100743462): pre-mRNA-splicing factor 18 isoform X1 [K12817]
  pea (100741692): ATP-dependent RNA helicase DHX8 [K12818; EC 5.6.2.6]
  Slu7 (100744264): pre-mRNA-splicing factor SLU7 [K12819]
  Dhx15 (100747626): putative pre-mRNA-splicing factor ATP-dependent RNA helicase PRP1 [K12820; EC 5.6.2.6]
  SmB (100749945): small nuclear ribonucleoprotein-associated protein B isoform X1 [K11086]
  SmD1 (100740801): probable small nuclear ribonucleoprotein Sm D1 isoform X1 [K11087]
  SmD2 (100743433): probable small nuclear ribonucleoprotein Sm D2 [K11096]
  SmD3 (100743102): small nuclear ribonucleoprotein Sm D3 [K11088]
  SmE (100741381): probable small nuclear ribonucleoprotein E [K11097]
  SmF (100748964): small nuclear ribonucleoprotein F [K11098]
  SNRPG (100747800): probable small nuclear ribonucleoprotein G isoform X2 [K11099]
  snRNP-U1-70K (100743527): LOW QUALITY PROTEIN: U1 small nuclear ribonucleoprotein 70 kDa [K11093]
  snRNP-U1-C (100744638): U1 small nuclear ribonucleoprotein C [K11095]
  Prp40 (100740932): pre-mRNA-processing factor 40 homolog A isoform X1 [K12821]
  100743846: RNA-binding protein 25 isoform X1 [K12822]
  100742059: ATP-dependent RNA helicase dbp2 isoform X1 [K12823; EC 5.6.2.7]
  100742182: ATP-dependent RNA helicase dbp2 isoform X1 [K12823; EC 5.6.2.7]
  100742333: ATP-dependent RNA helicase p62 isoform X1 [K12823; EC 5.6.2.7]
  100748179: DEAD-box ATP-dependent RNA helicase 20 [K12823; EC 5.6.2.7]
  100740895: transcription elongation regulator 1 isoform X2 [K12824]
  100744767: RNA-binding protein cabeza isoform X1 [K13098]
  U2A (100741825): probable U2 small nuclear ribonucleoprotein A' [K11092]
  snf (100746160): U1 small nuclear ribonucleoprotein A [K11094]
  Sf3a1 (100741870): splicing factor 3A subunit 1 [K12825]
  Sf3a2 (100745748): splicing factor 3A subunit 2 [K12826]
  noi (100745690): splicing factor 3A subunit 3 [K12827]
  Sf3b1 (100748439): splicing factor 3B subunit 1 isoform X1 [K12828]
  Sf3b2 (100743499): splicing factor 3B subunit 2 isoform X1 [K12829]
  Sf3b3 (100744889): splicing factor 3B subunit 3 [K12830]
  Spx (100749555): splicing factor 3B subunit 4 [K12831]
  Sf3b5 (105681516): probable splicing factor 3B subunit 5 [K12832]
  Sf3b6 (100745413): splicing factor 3B subunit 6-like protein [K12833]
  Phf5a (100740157): PHD finger-like domain-containing protein 5A [K12834]
  100745678: ATP-dependent RNA helicase DDX42 [K12835; EC 5.6.2.7]
  U2af38 (100744861): splicing factor U2af 38 kDa subunit [K12836]
  U2af50 (100749254): splicing factor U2AF 50 kDa subunit isoform X1 [K12837]
  hfp (100744242): poly(U)-binding-splicing factor half pint isoform X3 [K12838]
  Spf30 (100744996): survival of motor neuron-related-splicing factor 30 isoform X2 [K12839]
  Spf45 (100740366): splicing factor 45 [K12840]
  scaf6 (100743755): calcium homeostasis endoplasmic reticulum protein [K12841]
  100744611: U2 snRNP-associated SURP motif-containing protein [K12842]
  100746929: U6 snRNA-associated Sm-like protein LSm2 [K12621]
  LSm3 (100742499): U6 snRNA-associated Sm-like protein LSm3 [K12622]
  100748484: U6 snRNA-associated Sm-like protein LSm4 [K12623]
  100744393: U6 snRNA-associated Sm-like protein LSm5 [K12624]
  100747898: U6 snRNA-associated Sm-like protein LSm6 [K12625]
  LSm7 (100748043): U6 snRNA-associated Sm-like protein LSm7 isoform X1 [K12626]
  100745317: U6 snRNA-associated Sm-like protein LSm8 [K12627]
  Prp3 (105681289): U4/U6 small nuclear ribonucleoprotein Prp3 [K12843]
  U4-U6-60K (100743706): U4/U6 small nuclear ribonucleoprotein Prp4 [K12662]
  100740174: peptidyl-prolyl cis-trans isomerase H [K09567; EC 5.2.1.8]
  Prp31 (100746170): U4/U6 small nuclear ribonucleoprotein Prp31 [K12844]
  hoip (105681017): NHP2-like protein 1 [K12845]
  ytr (100749904): U4/U6.U5 small nuclear ribonucleoprotein 27 kDa protein [K12846]
  Usp39 (100743507): U4/U6.U5 tri-snRNP-associated protein 2 [K12847]
  100745363: U4/U6.U5 tri-snRNP-associated protein 1 [K11984]
  100742429: zinc finger matrin-type protein 2 [K12848]
  Prp38 (100742595): pre-mRNA-splicing factor 38 [K12849]
  100745256: pre-mRNA-splicing factor 38B isoform X2 [K12850]
  100748862: 116 kDa U5 small nuclear ribonucleoprotein component [K12852]
  l(3)72Ab (100743142): putative U5 small nuclear ribonucleoprotein 200 kDa helicase [K12854; EC 5.6.2.6]
  Prp6 (100740614): pre-mRNA-processing factor 6 [K12855]
  Prp8 (100749504): pre-mRNA-processing-splicing factor 8 [K12856]
  100740532: U5 small nuclear ribonucleoprotein 40 kDa protein [K12857]
  100742358: probable ATP-dependent RNA helicase DDX23 [K12858; EC 5.6.2.7]
  Dim1 (100743861): thioredoxin-like protein 4A [K12859]
  Prp19 (100742980): pre-mRNA-processing factor 19 [K10599; EC 2.3.2.27]
  Cdc5 (100742052): cell division cycle 5-like protein [K12860]
  BCAS2 (100743349): pre-mRNA-splicing factor SPF27 [K12861]
  Tango4 (100740519): pleiotropic regulator 1 [K12862]
  c12.1 (100748312): spliceosome-associated protein CWC15 homolog [K12863]
  100744959: beta-catenin-like protein 1 [K12864]
  Hsc70-4 (100742816): heat shock 70 kDa protein cognate 4 [K03283]
  100744644: heat shock 70 kDa protein cognate 4-like isoform X1 [K03283]
  100747388: LOW QUALITY PROTEIN: heat shock 70 kDa protein cognate 4 [K03283]
  PQBP1 (100745210): polyglutamine-binding protein 1 [K12865]
  100743953: WW domain-binding protein 11 [K12866]
  100748030: LOW QUALITY PROTEIN: WW domain-binding protein 11 [K12866]
  Bx42 (100745288): puff-specific protein Bx42 [K06063]
  fand (100741128): pre-mRNA-splicing factor SYF1 [K12867]
  100746093: pre-mRNA-splicing factor Syf2 [K12868]
  crn (100742449): protein crooked neck [K12869]
  100742999: pre-mRNA-splicing factor ISY1 homolog [K12870]
  Cypl (100741989): peptidyl-prolyl cis-trans isomerase-like 1 isoform X1 [K12733; EC 5.2.1.8]
  100745735: peptidyl-prolyl cis-trans isomerase E isoform X2 [K09564; EC 5.2.1.8]
  100741131: coiled-coil domain-containing protein 12 [K12871]
  100742451: pre-mRNA-splicing factor RBM22 [K12872]
  l(1)10Bb (100742393): protein BUD31 homolog [K12873]
  100748663: intron-binding protein aquarius [K12874]
  Acn (100740403): apoptotic chromatin condensation inducer in the nucleus isoform X1 [K12875]
  100744177: eukaryotic initiation factor 4A-III [K13025; EC 5.6.2.7]
  tsu (100749899): RNA-binding protein 8A [K12876]
  mago (100743614): protein mago nashi homolog [K12877]
  Hpr1 (100740929): THO complex subunit 1 isoform X2 [K12878]
  tho2 (100743356): THO complex subunit 2 isoform X1 [K12879]
  tex (100740125): THO complex subunit 3 [K12880]
  Ref1 (100749627): THO complex subunit 4 [K12881]
  Cbp80 (100743502): nuclear cap-binding protein subunit 1 [K12882]
  Cbp20 (100740035): nuclear cap-binding protein subunit 2 isoform X3 [K12883]
  Hrb87F (100748395): heterogeneous nuclear ribonucleoprotein A1, A2/B1 homolog isoform X2 [K12741]
  HnRNP-K (100740704): heterogeneous nuclear ribonucleoprotein K [K12886]
  SF2 (100743283): serine/arginine-rich splicing factor 1B [K12890]
  SC35 (100747669): serine/arginine-rich splicing factor 2 [K12891]
  B52 (100746299): serine-arginine protein 55 isoform X10 [K12893]
  100740334: RNA-binding protein 1 isoform X1 [K12896]
  100743146: LOW QUALITY PROTEIN: serine/arginine-rich splicing factor 7 [K12896]
  100743964: transformer-2 protein homolog beta isoform X2 [K12897]
